Organism: Chryseobacterium oleae. Proteins placed by automatic annotation (unreviewed entries).

Sub-pathway: D-glyceraldehyde 3-phosphate and beta-D-fructose 6-phosphate from D-ribose 5-phosphate and D-xylulose 5-phosphate (non-oxidative stage)
Step 2 of 3: transaldolase (EC 2.2.1.2). Genes: tal (SAMN05421594_0214, A0A1I4VEL3)
  D-sedoheptulose 7-phosphate + D-glyceraldehyde 3-phosphate = D-erythrose 4-phosphate + beta-D-fructose 6-phosphate [RHEA:17053]

Sub-pathway: D-ribulose 5-phosphate from D-glucose 6-phosphate (oxidative stage)
Step 1 of 3: glucose-6-phosphate dehydrogenase (NADP(+)) (EC 1.1.1.49); glucose-6-phosphate dehydrogenase [NAD(P)(+)] (EC 1.1.1.363). Genes: zwf (SAMN05421594_0302, A0A1I4VHL6)
  D-glucose 6-phosphate + NADP(+) = 6-phospho-D-glucono-1,5-lactone + NADPH + H(+) [RHEA:15841]
Step 2 of 3: 6-phosphogluconolactonase (EC 3.1.1.31). Genes: pgl (SAMN05421594_0301, A0A1I4VHR5)
  6-phospho-D-glucono-1,5-lactone + H2O = 6-phospho-D-gluconate + H(+) [RHEA:12556]
Step 3 of 3: phosphogluconate dehydrogenase (NADP(+)-dependent, decarboxylating) (EC 1.1.1.44). Genes: SAMN05421594_0303 (A0A1I4VHG7)
  6-phospho-D-gluconate + NADP(+) = D-ribulose 5-phosphate + CO2 + NADPH [RHEA:10116]

Pathway: pentose phosphate pathway (carbohydrate degradation) in Chryseobacterium oleae.
